Pathway: Pantothenate and CoA biosynthesis - Hermetia illucens (black soldier fly)
KEGG pathway his00770
Organism: Hermetia illucens (black soldier fly) (Eukaryotes > Animals > Insects > Diptera)
The steps and any description are KEGG's general ones. This genome's genes are matched to them by orthology.
Class: Metabolism > Metabolism of cofactors and vitamins

Coenzyme A biosynthesis, pantothenate => CoA (module M00120, complete in this genome)
(1) Pantothenate => D-4'-Phosphopantothenate. ATP + Pantothenate <=> ADP + D-4'-Phosphopantothenate (R03018, EC 2.7.1.33). Catalysed by type II pantothenate kinase: fbl (119648721), 119659122.
(2) D-4'-Phosphopantothenate => (R)-4'-Phosphopantothenoyl-L-cysteine. ATP + D-4'-Phosphopantothenate + L-Cysteine <=> AMP + Diphosphate + (R)-4'-Phosphopantothenoyl-L-cysteine (R04230, EC 6.3.2.51). Catalysed by phosphopantothenate---cysteine ligase (ATP): Ppcs (119653039).
(3) (R)-4'-Phosphopantothenoyl-L-cysteine => Pantetheine 4'-phosphate. (R)-4'-Phosphopantothenoyl-L-cysteine <=> Pantetheine 4'-phosphate + CO2 (R03269, EC 4.1.1.36). Catalysed by phosphopantothenoylcysteine decarboxylase: Ppcdc (119654259).
(4) Pantetheine 4'-phosphate <=> Dephospho-CoA. ATP + Pantetheine 4'-phosphate <=> Diphosphate + Dephospho-CoA (R03035, EC 2.7.7.3). Catalysed by phosphopantetheine adenylyltransferase / dephospho-CoA kinase: Ppat-Dpck (119648242).
(5) Dephospho-CoA => CoA. ATP + Dephospho-CoA <=> ADP + CoA (R00130, EC 2.7.1.24). Catalysed by phosphopantetheine adenylyltransferase / dephospho-CoA kinase: Ppat-Dpck.

Pyrimidine degradation, uracil => beta-alanine, thymine => 3-aminoisobutanoate (module M00046, complete in this genome)
(1) Uracil <=> 5,6-Dihydrouracil. 5,6-Dihydrouracil + NADP+ <=> Uracil + NADPH + H+ (R00978, EC 1.3.1.2). Catalysed by dihydropyrimidine dehydrogenase (NADP+): su(r) (119657313).
(2) 5,6-Dihydrouracil => 3-Ureidopropionate. 5,6-Dihydrouracil + H2O <=> 3-Ureidopropionate (R02269, EC 3.5.2.2). Catalysed by dihydropyrimidinase: CRMP (119658890).
(3) 3-Ureidopropionate => beta-Alanine. 3-Ureidopropionate + H2O <=> beta-Alanine + CO2 + Ammonia (R00905, EC 3.5.1.6). Catalysed by beta-ureidopropionase: 119646482.
(4) New starting compound: Thymine => (R)-5,6-Dihydrothymine. (R)-5,6-Dihydrothymine + NADP+ <=> Thymine + NADPH + H+ (R01415, EC 1.3.1.2). Catalysed by dihydropyrimidine dehydrogenase (NADP+): su(r).
(5) (R)-5,6-Dihydrothymine => (R)-3-Ureidoisobutyrate. (R)-5,6-Dihydrothymine + H2O <=> (R)-3-Ureidoisobutyrate (R03055, EC 3.5.2.2). Catalysed by dihydropyrimidinase: CRMP.
(6) (R)-3-Ureidoisobutyrate => (R)-3-Amino-2-methylpropanoate. (R)-3-Ureidoisobutyrate + H2O <=> (R)-3-Amino-2-methylpropanoate + CO2 + Ammonia (R04666, EC 3.5.1.6). Catalysed by beta-ureidopropionase: 119646482.

Further reactions
- L-Valine <=> 3-Methyl-2-oxobutanoic acid. L-Valine + 2-Oxoglutarate <=> 3-Methyl-2-oxobutanoic acid + L-Glutamate (R01214, EC 2.6.1.42). Catalysed by branched-chain amino acid aminotransferase: Bcat (119657083).
- L-Aspartate => beta-Alanine. L-Aspartate <=> beta-Alanine + CO2 (R00489, EC 4.1.1.11). Catalysed by sulfinoalanine decarboxylase / aspartate 1-decarboxylase: black (119651007).
- 3-Aminopropanal => beta-Alanine. 3-Aminopropanal + NAD+ + H2O <=> beta-Alanine + NADH + H+ (R00904, EC 1.2.1.3). Catalysed by aldehyde dehydrogenase (NAD+): Aldh (119653748), 119658905, 119658906, 119659499, 119659862, 119660003, 119660009.
- CoA + Apo-[acyl-carrier protein] => Acyl-carrier protein + Adenosine 3',5'-bisphosphate. CoA + Apo-[acyl-carrier protein] <=> Adenosine 3',5'-bisphosphate + Acyl-carrier protein (R01625, EC 2.7.8.-). Catalysed by 4'-phosphopantetheinyl transferase: 119647467.
- Pantetheine => Pantetheine 4'-phosphate. ATP + Pantetheine <=> ADP + Pantetheine 4'-phosphate (R02971, EC 2.7.1.33). Catalysed by type II pantothenate kinase: fbl, 119659122.
- N-((R)-Pantothenoyl)-L-cysteine => (R)-4'-Phosphopantothenoyl-L-cysteine. ATP + N-((R)-Pantothenoyl)-L-cysteine <=> ADP + (R)-4'-Phosphopantothenoyl-L-cysteine (R04391, EC 2.7.1.33). Catalysed by type II pantothenate kinase: fbl, 119659122.

Modules complete in this genome
- Pyrimidine degradation, uracil => beta-alanine, thymine => 3-aminoisobutanoate (M00046)
- Coenzyme A biosynthesis, pantothenate => CoA (M00120)
